Organism: Petropleomorpha daqingensis. Proteins placed by automatic annotation (unreviewed entries).

Sub-pathway: NH(3) and pyruvate from L-alanine
Step 1 of 1: alanine dehydrogenase (EC 1.4.1.1). Genes: GGQ55_004313 (A0A853CJC9)
  L-alanine + NAD(+) + H2O = pyruvate + NH4(+) + NADH + H(+) [RHEA:18405]

Pathway: L-alanine degradation via dehydrogenase pathway (amino-acid degradation) in Petropleomorpha daqingensis.
